KBase model GCF_000970085.1: Amino sugar and nucleotide sugar metabolism
Organism: Methanosarcina siciliae T4/M
10 reactions and 9 genes.
The model file names no subsystems; reactions are grouped by the subsystem or pathway that their identifiers have in BiGG, VMH, KEGG or MetaCyc, so a group may be only a fragment of its pathway.

1. Acetyl-CoA:D-glucosamine-1-phosphate N-acetyltransferase (rxn03638_c0), EC 2.3.1.157
   Acetyl-CoA + D-Glucosamine1-phosphate -> CoA + H+ + N-Acetyl-D-glucosamine1-phosphate  (cytosol)
   Genes: glmU

2. UTP:N-acetyl-alpha-D-glucosamine-1-phosphate uridylyltransferase (rxn00293_c0), EC 2.7.7.23
   UTP + N-Acetyl-D-glucosamine1-phosphate <-> PPi + UDP-N-acetylglucosamine  (cytosol)
   Genes: glmU

3. UDP-N-acetyl-D-glucosamine 2-epimerase (rxn00292_c0), EC 3.2.1.183, 5.1.3.14
   H2O + UDP-N-acetylglucosamine -> UDP + N-Acetyl-D-mannosamine  (cytosol)
   Genes: wecB

4. phosphoenolpyruvate:N-acetyl-D-mannosamine C-(1-carboxyvinyl)transferase (phosphate-hydrolysing, 2-carboxy-2-oxoethyl-forming) (rxn01316_c0), EC 2.5.1.56, 4.1.3.19
   H2O + Phosphoenolpyruvate + N-Acetyl-D-mannosamine -> Phosphate + Neu5Ac  (cytosol)
   Genes: neuB

5. CTP:N-acetylneuraminate cytidylyltransferase (rxn00827_c0), EC 2.7.7.43
   CTP + Neu5Ac -> PPi + H+ + CMP-N-acetylneuraminate  (cytosol)
   Genes: MSSIT_RS12225

6. UDP-N-acetyl-D-glucosamine 4-epimerase (rxn00295_c0), EC 5.1.3.2, 5.1.3.7
   UDP-N-acetylglucosamine <-> UDP-N-acetyl-D-galactosamine  (cytosol)
   Genes: MSSIT_RS20060 and MSSIT_RS15255 and MSSIT_RS19720 and MSSIT_RS19735

7. UDP-N-acetyl-D-glucosamine 2-epimerase (rxn00297_c0), EC 5.1.3.14
   UDP-N-acetylglucosamine <-> UDP-N-acetyl-D-mannosamine  (cytosol)
   Genes: wecB

8. Phosphoenolpyruvate:UDP-N-acetyl-D-glucosamine 1-carboxyvinyl-transferase (rxn00461_c0), EC 2.5.1.7
   UDP-N-acetylglucosamine + Phosphoenolpyruvate -> Phosphate + UDP-N-acetylglucosamine enolpyruvate  (cytosol)

9. UDP-N-acetylmuramate:NADP+ oxidoreductase (rxn02285_c0), EC 1.1.1.158, 1.3.1.98
   NADPH + H+ + UDP-N-acetylglucosamine enolpyruvate -> NADP + UDP-MurNAc  (cytosol)

10. D-Glucosamine 1-phosphate 1,6-phosphomutase (rxn01485_c0), EC 5.4.2.10
   D-Glucosamine1-phosphate <-> D-Glucosamine phosphate  (cytosol)
   Genes: glmM